Target: Pard6g
Organism: Rattus norvegicus (translated from human by orthology)
Identifier: E9PT71

Regulation collected from pathway and interaction resources:
Prkcz (Protein kinase C zeta type) acts on Pard6g [HINT, HPRD, IntAct, Lit-BM-17, PhosphoPoint, SPIKE, Wang; PMID 11260256, 14676191, 17057644, 25852190, 32707033, 33961781]
Prkci (Protein kinase C iota type) acts on Pard6g [HINT, HPRD, InnateDB, IntAct, Lit-BM-17, PhosphoPoint, SPIKE, Wang; PMID 11260256, 14676191, 30217970, 17145710]
Cdc42 activates Pard6g [HINT, HPRD, InnateDB, IntAct, Lit-BM-17, SPIKE, Wang; PMID 11260256, 14676191, 17145710]
Binding partners, no direction known: A0A8I5Y5L2 [HPRD, InnateDB, Lit-BM-17, SPIKE; PMID 11260256, 17145710]